A KEGG organism pathway
Organism: Bacillus mobilis (Prokaryotes > Bacteria > Bacilli > Bacillus)
The steps and any description are KEGG's general ones. This genome's genes are matched to them by orthology.

Reactions
- 2-Oxo-3-hydroxy-4-phosphobutanoate <=> O-Phospho-4-hydroxy-L-threonine. O-Phospho-4-hydroxy-L-threonine + 2-Oxoglutarate <=> 2-Oxo-3-hydroxy-4-phosphobutanoate + L-Glutamate (R05085, EC 2.6.1.52). Catalysed by phosphoserine aminotransferase: MLA2C4_17115.
- D-Ribose 5-phosphate + D-Glyceraldehyde 3-phosphate + L-Glutamine => Pyridoxal phosphate. D-Ribose 5-phosphate + D-Glyceraldehyde 3-phosphate + L-Glutamine <=> Pyridoxal phosphate + L-Glutamate + 3 H2O + Orthophosphate (R10089, EC 4.3.3.6). Catalysed by pyridoxal 5'-phosphate synthase pdxS subunit: MLA2C4_00075; pyridoxal 5'-phosphate synthase pdxT subunit: pdxT (MLA2C4_00080).
- O-Phospho-4-hydroxy-L-threonine => 4-Hydroxy-L-threonine. O-Phospho-4-hydroxy-L-threonine + H2O <=> 4-Hydroxy-L-threonine + Orthophosphate (R05086, EC 4.2.3.1). Catalysed by threonine synthase: MLA2C4_10015.
- Pyridoxal => Pyridoxal phosphate. ATP + Pyridoxal <=> ADP + Pyridoxal phosphate (R00174, EC 2.7.1.35). Catalysed by pyridoxine kinase: MLA2C4_28045.
- Pyridoxine => Pyridoxine phosphate. ATP + Pyridoxine <=> ADP + Pyridoxine phosphate (R01909, EC 2.7.1.35). Catalysed by pyridoxine kinase: MLA2C4_28045.
- Pyridoxamine => Pyridoxamine phosphate. ATP + Pyridoxamine <=> ADP + Pyridoxamine phosphate (R02493, EC 2.7.1.35). Catalysed by pyridoxine kinase: MLA2C4_28045.

The pathway described above: Vitamin B6 metabolism - Bacillus mobilis
KEGG pathway bmob00750
Class: Metabolism > Metabolism of cofactors and vitamins

Modules complete in this genome
- Pyridoxal phosphate biosynthesis, R5P + glyceraldehyde-3P + glutamine => pyridoxal-P (M00916)
